Dpep1
Organism: Mus musculus (translated from human by orthology)
Modification: phosphorylation
Evidence: text mining, prediction, high-throughput screens or automatic expansion of pathway diagrams; not curated as such by hand; the effect may be indirect
Protein name: Dipeptidase 1

Proteins and sites reported downstream:
- Gsk3b: Ser9 [Sparser; PMID 18243161]
- Rela: Ser527 [REACH, Sparser; PMID 18243161]; Ser531 [REACH, Sparser; PMID 18243161]; Ser534 [REACH, Sparser; PMID 18243161]; Ser538 [REACH, Sparser; PMID 18243161]